A KEGG organism pathway
Organism: Paracoccus stylophorae (Prokaryotes > Bacteria > Alphaproteobacteria > Paracoccus)
Genes are placed on KEGG's reference pathway by orthology. The organism may not use every step.

Genes
- hfq (JHW45_14885): RNA chaperone Hfq [K03666]
- JHW45_13135: anthranilate synthase component I [K01657; EC 4.1.3.27]
- JHW45_13150: aminodeoxychorismate/anthranilate synthase component II [K01658; EC 4.1.3.27]
- JHW45_06010: 3-deoxy-7-phosphoheptulonate synthase class II [K01626; EC 2.5.1.54]
- JHW45_15050: PhzF family phenazine biosynthesis protein [K06998; EC 5.3.3.17]
- JHW45_07935: autoinducer binding domain-containing protein [K07782]
- JHW45_02360: LuxR family transcriptional regulator [K07782]
- JHW45_13080: ABC transporter substrate-binding protein [K02055]
- JHW45_13085: ABC transporter substrate-binding protein [K02055]
- JHW45_13070: ABC transporter permease [K02053]
- JHW45_13075: ABC transporter permease [K02054]
- JHW45_13095: ABC transporter ATP-binding protein [K02052]
- JHW45_09025: ABC transporter substrate-binding protein [K01999]
- JHW45_09665: ABC transporter substrate-binding protein [K01999]
- JHW45_14375: ABC transporter substrate-binding protein [K01999]
- JHW45_15880: ABC transporter substrate-binding protein [K01999]
- JHW45_09040: branched-chain amino acid ABC transporter permease [K01997]
- JHW45_09660: branched-chain amino acid ABC transporter permease [K01997]
- JHW45_14385: branched-chain amino acid ABC transporter permease [K01997]
- JHW45_15875: branched-chain amino acid ABC transporter permease [K01997]
- JHW45_09045: branched-chain amino acid ABC transporter permease [K01998]
- JHW45_09655: branched-chain amino acid ABC transporter permease [K01998]
- JHW45_14380: branched-chain amino acid ABC transporter permease [K01998]
- JHW45_15870: branched-chain amino acid ABC transporter permease [K01998]
- JHW45_09030: ABC transporter ATP-binding protein [K01995]
- JHW45_09650: ABC transporter ATP-binding protein [K01995]
- JHW45_14390: ABC transporter ATP-binding protein [K01995]
- JHW45_15865: ABC transporter ATP-binding protein [K01995]
- JHW45_09035: ABC transporter ATP-binding protein [K01996]
- JHW45_09645: ABC transporter ATP-binding protein [K01996]
- JHW45_14370: ABC transporter ATP-binding protein [K01996]
- JHW45_15860: ABC transporter ATP-binding protein [K01996]
- JHW45_14400: AMP-binding protein [K01897; EC 6.2.1.3]
- JHW45_14960: transcriptional repressor [K09823]
- ribA (JHW45_00585): GTP cyclohydrolase II [K01497; EC 3.5.4.25]
- ribD (JHW45_05890): bifunctional diaminohydroxyphosphoribosylaminopyrimidine deaminase/5-amino-6-(5-phosphoribosylamino)uracil reductase RibD [K11752; EC 3.5.4.26, 1.1.1.193]
- JHW45_07600: peptide ABC transporter substrate-binding protein [K15580]
- oppB (JHW45_07595): oligopeptide ABC transporter permease OppB [K15581]
- JHW45_07590: ABC transporter permease subunit [K15582]
- JHW45_07585: ATP-binding cassette domain-containing protein [K15583]
- JHW45_07580: ATP-binding cassette domain-containing protein [K10823]
- JHW45_12985: ABC transporter substrate-binding protein [K02035]
- JHW45_13300: peptide ABC transporter substrate-binding protein [K02035]
- JHW45_13305: peptide ABC transporter substrate-binding protein [K02035]
- JHW45_13630: ABC transporter substrate-binding protein [K02035]
- JHW45_03380: ABC transporter substrate-binding protein [K02035]
- JHW45_13310: ABC transporter permease [K02033]
- JHW45_02995: ABC transporter permease [K02033]
- JHW45_03385: ABC transporter permease [K02033]
- JHW45_13315: ABC transporter permease [K02034]
- JHW45_03390: ABC transporter permease [K02034]
- JHW45_13295: ABC transporter ATP-binding protein [K02031]
- JHW45_02990: ABC transporter ATP-binding protein [K02031]
- JHW45_03395: ABC transporter ATP-binding protein [K02031]
- JHW45_03400: ABC transporter ATP-binding protein [K02032]
- yidC (JHW45_07995): membrane protein insertase YidC [K03217]
- secE (JHW45_15250): preprotein translocase subunit SecE [K03073]
- secG (JHW45_13550): preprotein translocase subunit SecG [K03075]
- secY (JHW45_07900): preprotein translocase subunit SecY [K03076]
- yajC (JHW45_09455): preprotein translocase subunit YajC [K03210]
- secA (JHW45_14795): preprotein translocase subunit SecA [K03070; EC 7.4.2.8]
- ftsY (JHW45_10595): signal recognition particle-docking protein FtsY [K03110]
- secB (JHW45_17315): protein-export chaperone SecB [K03071]
- ffh (JHW45_04665): signal recognition particle protein [K03106; EC 3.6.5.4]

This pathway is Quorum sensing - Paracoccus stylophorae.
KEGG pathway pstl02024
Class: Cellular Processes > Cellular community - prokaryotes
